Pathway: Cobalamin transport and metabolism - Tsukamurella pulmonis
KEGG pathway tpul04980
Organism: Tsukamurella pulmonis (Prokaryotes > Bacteria > Actinomycetota > Tsukamurella)
Derived from the reference map by orthology, which does not show that the pathway is active here.
Class: Organismal Systems > Digestive system

Interactions and regulation (reference wiring, genes placed by orthology)
TPB0596_33390 [MMAB] activates Cob(II)alamin by binding.
Cobamide coenzyme activates TPB0596_24850 [MUT]/TPB0596_24860 [MUT].
Cobamide coenzyme binds TPB0596_24840 [MMAA].
TPB0596_24840 [MMAA] binds TPB0596_24850 [MUT]/TPB0596_24860 [MUT].

Genes
TPB0596_33390: cob(I)yrinic acid a,c-diamide adenosyltransferase [K00798; EC 2.5.1.17]
TPB0596_24840: ATPase/protein kinase [K07588; EC 3.6.5.-]
TPB0596_24850: methylmalonyl-CoA mutase [K01847; EC 5.4.99.2]
TPB0596_24860: putative methylmalonyl-CoA mutase small subunit MutA [K01847; EC 5.4.99.2]
metH (TPB0596_24410): methionine synthase [K00548; EC 2.1.1.13]
